Organism: Schrenkiella parvula
Source: MapMan bin assignment (PLAZA 5.0)

Genes assigned to this bin (1):
- Sp7g29090

MapMan bin: Cell cycle organisation > organellar DNA replication > type-Ia DNA topoisomerase
Identifier: 13.5.4
Parent bin: Cell cycle organisation > organellar DNA replication
